Polypeptide chain elongation in Levilactobacillus bambusae

Class: Protein biosynthesis. Proteins placed by automatic annotation (unreviewed entries).

Other members. Genes: efp (DCM90_01795, A0A2V1N140)
